EMBL GEMs Jeotgalicoccus saudimassiliensis 13MG44 air: Membrane Lipid Metabolism
Organism: Jeotgalicoccus saudimassiliensis 13MG44 air
33 reactions and 15 genes.
The model file names no subsystems; reactions are grouped by the subsystem or pathway that their identifiers have in BiGG, VMH, KEGG or MetaCyc, so a group may be only a fragment of its pathway.

1. Acetyl-CoA C-acyltransferase (decanoyl-CoA) (r) (ACACT5r), EC 2.3.1.9
   3-Oxododecanoyl-CoA + CoA => Acetyl-CoA + Decanoyl-CoA (n-C10:0CoA)  (cytosol)
   Genes: WP_035809425.1

2. Acetyl-CoA C-acetyltransferase (ACACT1r), EC 2.3.1.9
   2 Acetyl-CoA <=> Acetoacetyl-CoA + CoA  (cytosol)
   Genes: WP_035809425.1 or WP_035811262.1

3. 3-hydroxyacyl-CoA dehydrogenase (acetoacetyl-CoA) (HACD1), EC 1.1.1.35
   Acetoacetyl-CoA + H+ + NADH <=> (S)-3-Hydroxybutanoyl-CoA + NAD+  (cytosol)
   Genes: WP_035809427.1

4. 3-hydroxyacyl-CoA dehydratase (3-hydroxybutanoyl-CoA) (ECOAH1), EC 4.2.1.55
   (S)-3-Hydroxybutanoyl-CoA <=> Crotonoyl-CoA + H2O  (cytosol)
   Genes: WP_035809427.1

5. Acyl-CoA dehydrogenase (butanoyl-CoA) (ACOAD1f), EC 1.3.99.3
   Butanoyl-CoA + FAD <=> Crotonoyl-CoA + FADH2  (cytosol)

6. Acetyl-CoA C-acyltransferase (butanoyl-CoA) (r) (ACACT2r), EC 2.3.1.9
   Acetyl-CoA + Butanoyl-CoA <=> 3-Oxohexanoyl-CoA + CoA  (cytosol)
   Genes: WP_035809425.1

7. 3-hydroxyacyl-CoA dehydrogenase (3-oxohexanoyl-CoA) (HACD2), EC 1.1.1.35
   3-Oxohexanoyl-CoA + H+ + NADH <=> (S)-3-Hydroxyhexanoyl-CoA + NAD+  (cytosol)
   Genes: WP_035809427.1

8. 3-hydroxyacyl-CoA dehydratase (3-hydroxyhexanoyl-CoA) (ECOAH2), EC 4.2.1.74
   (S)-3-Hydroxyhexanoyl-CoA <=> H2O + Trans-Hex-2-enoyl-CoA  (cytosol)
   Genes: WP_035809427.1

9. Acetyl-CoA C-acyltransferase (hexanoyl-CoA) (r) (ACACT3r), EC 2.3.1.9
   Acetyl-CoA + Hexanoyl-CoA (n-C6:0CoA) <=> 3-Oxooctanoyl-CoA + CoA  (cytosol)
   Genes: WP_035809425.1

10. 3-hydroxyacyl-CoA dehydrogenase (3-oxooctanoyl-CoA) (HACD3), EC 1.1.1.35
   3-Oxooctanoyl-CoA + H+ + NADH <=> (S)-3-Hydroxyoctanoyl-CoA + NAD+  (cytosol)
   Genes: WP_035809427.1

11. 3-hydroxyacyl-CoA dehydratase (3-hydroxyoctanoyl-CoA) (ECOAH3), EC 4.2.1.74
   (S)-3-Hydroxyoctanoyl-CoA <=> H2O + Trans-Oct-2-enoyl-CoA  (cytosol)
   Genes: WP_035809427.1

12. Acyl-CoA dehydrogenase (octanoyl-CoA) (ACOAD3f), EC 1.3.99.3
   FAD + Octanoyl-CoA (n-C8:0CoA) <=> FADH2 + Trans-Oct-2-enoyl-CoA  (cytosol)

13. Acetyl-CoA C-acyltransferase (octanoyl-CoA) (r) (ACACT4r), EC 2.3.1.9
   Acetyl-CoA + Octanoyl-CoA (n-C8:0CoA) <=> 3-Oxodecanoyl-CoA + CoA  (cytosol)
   Genes: WP_035809425.1

14. 3-hydroxyacyl-CoA dehydrogenase (3-oxodecanoyl-CoA) (HACD4), EC 1.1.1.35
   3-Oxodecanoyl-CoA + H+ + NADH <=> (S)-3-Hydroxydecanoyl-CoA + NAD+  (cytosol)
   Genes: WP_035809427.1

15. 3-hydroxyacyl-CoA dehydratase (3-hydroxydecanoyl-CoA) (ECOAH4), EC 4.2.1.74
   (S)-3-Hydroxydecanoyl-CoA <=> Trans-Dec-2-enoyl-CoA + H2O  (cytosol)
   Genes: WP_035809427.1

16. Acetyl-CoA C-acyltransferase (dodecanoyl-CoA) (r) (ACACT6r), EC 2.3.1.9
   Acetyl-CoA + Dodecanoyl-CoA (n-C12:0CoA) <=> 3-Oxotetradecanoyl-CoA + CoA  (cytosol)
   Genes: WP_035809425.1

17. 3-hydroxyacyl-CoA dehydrogenase (3-oxotetradecanoyl-CoA) (HACD6), EC 1.1.1.35
   3-Oxotetradecanoyl-CoA + H+ + NADH <=> (S)-3-Hydroxytetradecanoyl-CoA + NAD+  (cytosol)
   Genes: WP_035809427.1

18. 3-hydroxyacyl-CoA dehydratase (3-hydroxytetradecanoyl-CoA) (ECOAH6), EC 4.2.1.74
   (S)-3-Hydroxytetradecanoyl-CoA <=> H2O + Trans-Tetradec-2-enoyl-CoA  (cytosol)
   Genes: WP_035809427.1

19. Acyl-CoA dehydrogenase (tetradecanoyl-CoA) (ACOAD6f), EC 1.3.99.3
   FAD + Tetradecanoyl-CoA (n-C14:0CoA) <=> FADH2 + Trans-Tetradec-2-enoyl-CoA  (cytosol)

20. Acetyl-CoA C-acyltransferase (tetradecanoyl-CoA) (r) (ACACT7r), EC 2.3.1.9
   Acetyl-CoA + Tetradecanoyl-CoA (n-C14:0CoA) <=> 3-Oxohexadecanoyl-CoA + CoA  (cytosol)
   Genes: WP_035809425.1

21. 3-hydroxyacyl-CoA dehydrogenase (3-oxohexadecanoyl-CoA) (HACD7), EC 1.1.1.35
   3-Oxohexadecanoyl-CoA + H+ + NADH <=> (S)-3-Hydroxyhexadecanoyl-CoA + NAD+  (cytosol)
   Genes: WP_035809427.1

22. 3-hydroxyacyl-CoA dehydratase (3-hydroxyhexadecanoyl-CoA) (ECOAH7), EC 4.2.1.74
   (S)-3-Hydroxyhexadecanoyl-CoA <=> H2O + Trans-Hexadec-2-enoyl-CoA  (cytosol)
   Genes: WP_035809427.1

23. Acyl-CoA dehydrogenase (hexadecanoyl-CoA) (ACOAD7f), EC 1.3.99.3
   FAD + Palmitoyl-CoA (n-C16:0CoA) <=> FADH2 + Trans-Hexadec-2-enoyl-CoA  (cytosol)

24. Acetyl-CoA carboxylase (ACCOAC), EC 6.4.1.2
   Acetyl-CoA + ATP + Bicarbonate => ADP + H+ + Malonyl-CoA + Phosphate  (cytosol)
   Genes: (WP_035808702.1 and WP_035809197.1 and WP_035809198.1 and WP_035811155.1) or (WP_035808702.1 and WP_035809197.1 and WP_035809198.1 and WP_035811530.1) or (WP_035809197.1 and WP_035809198.1 and WP_035811151.1 and WP_035811155.1) or (WP_035809197.1 and WP_035809198.1 and WP_035811151.1 and WP_035811530.1)

25. Malonyl-CoA-ACP transacylase (MCOATA), EC 2.3.1.86
   Acyl carrier protein + Malonyl-CoA <=> CoA + Malonyl-[acyl-carrier protein]  (cytosol)
   Genes: WP_035808082.1

26. Beta-ketoacyl-ACP synthase (KAS14), EC 2.3.1.86
   Acetyl-ACP + H+ + Malonyl-[acyl-carrier protein] => Acyl carrier protein + Acetoacetyl-ACP + CO2  (cytosol)
   Genes: WP_035807693.1 and WP_035807694.1

27. Acetyl-CoA ACP transacylase (ACOATA), EC 2.3.1.86
   Acyl carrier protein + Acetyl-CoA <=> Acetyl-ACP + CoA  (cytosol)
   Genes: WP_035807693.1

28. Beta-ketoacyl-ACP synthase (2) (KAS15), EC 2.3.1.180
   Acetyl-CoA + H+ + Malonyl-[acyl-carrier protein] => Acetoacetyl-ACP + CO2 + CoA  (cytosol)
   Genes: WP_035807693.1 and WP_035807694.1

29. 3-hydroxy-myristoyl-ACP synthesis (KAS16)
   Dodecanoyl-ACP (n-C12:0ACP) + 2 H+ + Malonyl-[acyl-carrier protein] + NADPH => (R)-3-Hydroxytetradecanoyl-[acyl-carrier protein] + Acyl carrier protein + CO2 + NADP+  (cytosol)
   Genes: (WP_035807693.1 and WP_035807694.1 and WP_035808083.1) or (WP_035807693.1 and WP_035807694.1 and WP_035810027.1) or (WP_035807693.1 and WP_035807694.1 and WP_035810307.1)

30. Malonyl-ACP decarboxylase (MACPD), EC 4.1.1.87
   H+ + Malonyl-[acyl-carrier protein] => Acetyl-ACP + CO2  (cytosol)
   Genes: WP_035807694.1

31. Acyl-CoA dehydrogenase (dodecanoyl-CoA) (ACOAD5f), EC 1.3.99.3
   Dodecanoyl-CoA (n-C12:0CoA) + FAD => Trans-Dodec-2-enoyl-CoA + FADH2  (cytosol)

32. 3-hydroxyacyl-CoA dehydratase (3-hydroxydodecanoyl-CoA) (ECOAH5), EC 4.2.1.74
   (S)-3-Hydroxydodecanoyl-CoA <=> Trans-Dodec-2-enoyl-CoA + H2O  (cytosol)
   Genes: WP_035809427.1

33. 3-hydroxyacyl-CoA dehydrogenase (3-oxododecanoyl-CoA) (HACD5), EC 1.1.1.35
   3-Oxododecanoyl-CoA + H+ + NADH <=> (S)-3-Hydroxydodecanoyl-CoA + NAD+  (cytosol)
   Genes: WP_035809427.1